UDP-alpha-D-glucuronate biosynthesis in Methanomethylovorans hollandica DSM 15978

Class: Nucleotide-sugar biosynthesis. Proteins placed by automatic annotation (unreviewed entries).

Sub-pathway: UDP-alpha-D-glucuronate from UDP-alpha-D-glucose
Step 1 of 1: UDP-glucose 6-dehydrogenase (EC 1.1.1.22). Genes: Metho_2336 (L0L250)
  UDP-alpha-D-glucose + 2 NAD(+) + H2O = UDP-alpha-D-glucuronate + 2 NADH + 3 H(+) [RHEA:23596]
